Receptor: RXFP1
Organism: Ovis aries

Ligands in cell-cell communication lists:
1. C1QTNF8: listed by ConnectomeDB2025; inferred from the human pair; PMID 24014093
2. INSL3: listed by ConnectomeDB2025; inferred from the human pair; PMID 16411781
3. RLN3: listed by ConnectomeDB2025; inferred from the human pair; PMID 12506116, 16411781